Lipoprotein biosynthesis (diacylglyceryl transfer) in Vibrio gigantis

Class: Protein modification. Proteins placed by automatic annotation (unreviewed entries).

Member: phosphatidylglycerol--prolipoprotein diacylglyceryl transferase (EC 2.5.1.145). Genes: lgt (F4W18_21825, A0A5M9N4R6)
  L-cysteinyl-[prolipoprotein] + a 1,2-diacyl-sn-glycero-3-phospho-(1'-sn-glycerol) = an S-1,2-diacyl-sn-glyceryl-L-cysteinyl-[prolipoprotein] + sn-glycerol 1-phosphate + H(+) [RHEA:56712]
